5-phospho-alpha-D-ribose 1-diphosphate biosynthesis in Neiella litorisoli

Class: Metabolic intermediate biosynthesis. Proteins placed by automatic annotation (unreviewed entries).

Sub-pathway: 5-phospho-alpha-D-ribose 1-diphosphate from D-ribose 5-phosphate (route I)
Step 1 of 1: ribose-phosphate diphosphokinase (EC 2.7.6.1). Genes: prs (IC617_09915, A0A8J6UM21)
  D-ribose 5-phosphate + ATP = 5-phospho-alpha-D-ribose 1-diphosphate + AMP + H(+) [RHEA:15609]

Not placed at a step:
Member: phosphopentomutase (EC 5.4.2.7). Genes: deoB (IC617_02490, A0A8J6QET8)
  2-deoxy-alpha-D-ribose 1-phosphate = 2-deoxy-D-ribose 5-phosphate [RHEA:27658]
  alpha-D-ribose 1-phosphate = D-ribose 5-phosphate [RHEA:18793]
